Organism: Beta vulgaris
Source: MapMan bin assignment (PLAZA 5.0)

Genes assigned to this bin (1):
- EL10As12g24016

MapMan bin: RNA biosynthesis > organelle machinery > RNA polymerase activities > plastid-encoded RNA polymerase (PEP) complex > core components > core component RpoB
Identifier: 15.6.1.2.1.2
Parent bin: RNA biosynthesis > organelle machinery > RNA polymerase activities > plastid-encoded RNA polymerase (PEP) complex > core components
